# beta-Lactam resistance - Candidatus Endolissoclinum faulkneri L2
KEGG pathway thal01501
Organism: Candidatus Endolissoclinum faulkneri L2 (Prokaryotes > Bacteria > Alphaproteobacteria > Endolissoclinum)
Genes are placed on KEGG's reference pathway by orthology. The organism may not use every step.
Class: Human Diseases > Drug resistance: antimicrobial

Interactions and regulation (reference wiring, genes placed by orthology)
- beta-Lactam antibiotics inhibits A1OE_457 [mrcA], mrdA and the complex of A1OE_834 [acrB] + A1OE_835 [acrA] + A1OE_1172 [tolC].

Genes
- A1OE_835: efflux transporter, RND family, MFP subunit [K03585]
- A1OE_834: acrB/AcrD/AcrF family protein [K18138]
- A1OE_1172: type I secretion outer membrane, TolC family protein [K12340]
- A1OE_457: penicillin-binding, 1A family protein [K05366; EC 2.4.99.28, 3.4.16.4]
- mrdA (A1OE_1318): penicillin-binding protein 2 [K05515; EC 3.4.16.4]
